A KEGG organism pathway
Organism: Blautia hydrogenotrophica (Prokaryotes > Bacteria > Clostridia > Blautia)
Projected from a reference pathway through KEGG orthologs, so not all of it need apply to this organism.

[Reaction sequence 1]
(1) 5-(2-Hydroxyethyl)-4-methylthiazole => 4-Methyl-5-(2-phosphooxyethyl)thiazole. ATP + 5-(2-Hydroxyethyl)-4-methylthiazole <=> ADP + 4-Methyl-5-(2-phosphooxyethyl)thiazole (R04448, EC 2.7.1.50). Catalysed by hydroxyethylthiazole kinase: thiM (BLHYD_14300).
(2) New starting compound: 4-Amino-5-hydroxymethyl-2-methylpyrimidine => 4-Amino-2-methyl-5-(phosphooxymethyl)pyrimidine. ATP + 4-Amino-5-hydroxymethyl-2-methylpyrimidine <=> ADP + 4-Amino-2-methyl-5-(phosphooxymethyl)pyrimidine (R03471, EC 2.7.1.49). Catalysed by hydroxymethylpyrimidine kinase / phosphomethylpyrimidine kinase / thiamine-phosphate diphosphorylase: thiE (BLHYD_14290).
(3) 4-Amino-2-methyl-5-(phosphooxymethyl)pyrimidine => 4-Amino-5-hydroxymethyl-2-methylpyrimidine diphosphate. ATP + 4-Amino-2-methyl-5-(phosphooxymethyl)pyrimidine <=> ADP + 4-Amino-5-hydroxymethyl-2-methylpyrimidine diphosphate (R04509, EC 2.7.4.7). Catalysed by hydroxymethylpyrimidine kinase / phosphomethylpyrimidine kinase / thiamine-phosphate diphosphorylase: thiE.
(4) 4-Amino-5-hydroxymethyl-2-methylpyrimidine diphosphate + 4-Methyl-5-(2-phosphooxyethyl)thiazole => Thiamin monophosphate. 4-Amino-5-hydroxymethyl-2-methylpyrimidine diphosphate + 4-Methyl-5-(2-phosphooxyethyl)thiazole <=> Diphosphate + Thiamin monophosphate (R03223, EC 2.5.1.3). Catalysed by hydroxymethylpyrimidine kinase / phosphomethylpyrimidine kinase / thiamine-phosphate diphosphorylase: thiE.

[Reaction sequence 2 (genes listed for only part of it)]
(1) Sulfur-carrier protein => Adenylyl-[sulfur-carrier protein]. Reaction R07459. No gene is listed for this step.
(2) Adenylyl-[sulfur-carrier protein] => Thiocarboxy-[sulfur-carrier protein]. [Enzyme]-S-sulfanylcysteine + Adenylyl-[sulfur-carrier protein] + Reduced acceptor <=> AMP + Thiocarboxy-[sulfur-carrier protein] + [Enzyme]-cysteine + Acceptor (R07461, EC 2.8.1.4). Catalysed by tRNA uracil 4-sulfurtransferase: thiI (BLHYD_24890).
(3) New starting compound: L-Tyrosine => Iminoglycine. L-Tyrosine + S-Adenosyl-L-methionine + Reduced acceptor <=> Iminoglycine + 4-Cresol + 5'-Deoxyadenosine + L-Methionine + Acceptor (R10246, EC 4.1.99.19). Catalysed by 2-iminoacetate synthase: bioB (BLHYD_03560).
(4) 1-Deoxy-D-xylulose 5-phosphate + Iminoglycine + Thiocarboxy-[sulfur-carrier protein] => 2-[(2R,5Z)-2-Carboxy-4-methylthiazol-5(2H)-ylidene]ethyl phosphate. Reaction R10247. No gene is listed for this step.
(5) 2-[(2R,5Z)-2-Carboxy-4-methylthiazol-5(2H)-ylidene]ethyl phosphate => 2-(2-Carboxy-4-methylthiazol-5-yl)ethyl phosphate. Reaction R09977. No gene is listed for this step.
(6) New starting compound: Aminoimidazole ribotide => 4-Amino-2-methyl-5-(phosphooxymethyl)pyrimidine. Aminoimidazole ribotide + S-Adenosyl-L-methionine <=> 4-Amino-2-methyl-5-(phosphooxymethyl)pyrimidine + 5'-Deoxyadenosine + L-Methionine + Formate + CO (R03472, EC 4.1.99.17). Catalysed by phosphomethylpyrimidine synthase: thiC (BLHYD_11210).
(7) 4-Amino-2-methyl-5-(phosphooxymethyl)pyrimidine => 4-Amino-5-hydroxymethyl-2-methylpyrimidine diphosphate. Reaction R04509 (thiE), as in step 3 of reaction sequence 1.
(8) 4-Amino-5-hydroxymethyl-2-methylpyrimidine diphosphate + 2-(2-Carboxy-4-methylthiazol-5-yl)ethyl phosphate => Thiamin monophosphate. 4-Amino-5-hydroxymethyl-2-methylpyrimidine diphosphate + 2-(2-Carboxy-4-methylthiazol-5-yl)ethyl phosphate <=> Thiamin monophosphate + Diphosphate + CO2 (R10712, EC 2.5.1.3). Catalysed by hydroxymethylpyrimidine kinase / phosphomethylpyrimidine kinase / thiamine-phosphate diphosphorylase: thiE.
(9) Thiamin monophosphate => Thiamin diphosphate. Reaction R00617. No gene is listed for this step.

[Reaction sequence 3 (genes listed for only part of it)]
(1) Glycine + NAD+ => ADP-5-ethyl-4-methylthiazole-2-carboxylate. Reaction R10685. No gene is listed for this step.
(2) ADP-5-ethyl-4-methylthiazole-2-carboxylate => 2-(2-Carboxy-4-methylthiazol-5-yl)ethyl phosphate. Reaction R10711. No gene is listed for this step.
(3) New starting compound: Aminoimidazole ribotide => 4-Amino-2-methyl-5-(phosphooxymethyl)pyrimidine. Reaction R03472 (thiC), as in step 6 of reaction sequence 2.
(4) 4-Amino-2-methyl-5-(phosphooxymethyl)pyrimidine => 4-Amino-5-hydroxymethyl-2-methylpyrimidine diphosphate. Reaction R04509 (thiE), as in step 3 of reaction sequence 1.
(5) 4-Amino-5-hydroxymethyl-2-methylpyrimidine diphosphate + 2-(2-Carboxy-4-methylthiazol-5-yl)ethyl phosphate => Thiamin monophosphate. Reaction R10712 (thiE), as in step 8 of reaction sequence 2.
(6) Thiamin monophosphate => Thiamine. Thiamin monophosphate + H2O <=> Thiamine + Orthophosphate (R02135, EC 3.1.3.100). Catalysed by ribosome biogenesis GTPase / thiamine phosphate phosphatase: rsgA (BLHYD_27920).
(7) Thiamine => Thiamin diphosphate. ATP + Thiamine <=> AMP + Thiamin diphosphate (R00619, EC 2.7.6.2). Catalysed by thiamine pyrophosphokinase: thiN (BLHYD_27900).

[Further reactions]
  Thiamin diphosphate => Thiamin monophosphate. Thiamin diphosphate + H2O <=> Thiamin monophosphate + Orthophosphate (R00615, EC 3.6.1.15, 3.6.1.-). Catalysed by nucleoside-triphosphatase: BLHYD_18510; ribosome biogenesis GTPase / thiamine phosphate phosphatase: rsgA.
  Thiamin diphosphate => Thiamin triphosphate. Thiamin diphosphate + ADP <=> Thiamin triphosphate + AMP (R11319, EC 2.7.4.3). Catalysed by adenylate kinase: adk (BLHYD_26070).
  D-Glyceraldehyde 3-phosphate + Pyruvate => 1-Deoxy-D-xylulose 5-phosphate. Pyruvate + D-Glyceraldehyde 3-phosphate <=> 1-Deoxy-D-xylulose 5-phosphate + CO2 (R05636, EC 2.2.1.7). Catalysed by 1-deoxy-D-xylulose-5-phosphate synthase: dxs (BLHYD_20660).
  [Enzyme]-cysteine + L-Cysteine => [Enzyme]-S-sulfanylcysteine. [Enzyme]-cysteine + L-Cysteine <=> [Enzyme]-S-sulfanylcysteine + L-Alanine (R07460, EC 2.8.1.7). Catalysed by cysteine desulfurase: iscS_1 (BLHYD_20500), iscS_2 (BLHYD_24900).

The pathway described above: Thiamine metabolism - Blautia hydrogenotrophica
KEGG pathway bhv00730
Class: Metabolism > Metabolism of cofactors and vitamins

[Modules complete in this genome]
  Thiamine salvage pathway, HMP/HET => TMP (M00899)
